EMBL GEMs Chryseobacterium koreense CCUG 49689: Alanine and Aspartate Metabolism
Organism: Chryseobacterium koreense CCUG 49689
7 reactions and 10 genes.
The model file names no subsystems; reactions are grouped by the subsystem or pathway that their identifiers have in BiGG, VMH, KEGG or MetaCyc, so a group may be only a fragment of its pathway.

- L-Alanine <-> D-Alanine in the cytosol. Alanine racemase (EC 5.1.1.1), encoded by WP_048499372.1.
- 2-Oxoglutarate + L-Alanine <-> L-Glutamate + Pyruvate in the cytosol. L-alanine transaminase (EC 2.6.1.2), encoded by WP_048499657.1.
- 2-Oxoglutarate + L-Aspartate <-> L-Glutamate + Oxaloacetate in the cytosol. Aspartate transaminase (EC 2.6.1.1), encoded by WP_048498100.1 or WP_048499657.1 or WP_048499896.1.
- L-Asparagine + H2O -> L-Aspartate + Ammonium in the periplasm. L-asparaginase (EC 3.5.1.38), encoded by WP_048499571.1.
- L-Asparagine + H2O -> L-Aspartate + Ammonium in the cytosol. L-asparaginase (EC 3.5.1.38), encoded by WP_048498561.1 or WP_048499258.1 or WP_048499571.1.
- L-Aspartate + ATP + L-Glutamine + H2O -> AMP + L-Asparagine + L-Glutamate + H+ + Diphosphate in the cytosol. Asparagine synthase (glutamine-hydrolysing) (EC 6.3.5.4), encoded by WP_048498757.1 or WP_048499593.1.
- L-Aspartate -> Fumarate + Ammonium in the cytosol. L-aspartase (EC 4.3.1.1), encoded by WP_048500123.1.

Genes: WP_048499372.1, WP_048499657.1, WP_048498561.1, WP_048499258.1, WP_048499571.1, WP_048498757.1, WP_048499593.1, WP_048500123.1, WP_048498100.1, WP_048499896.1